One subsystem of EMBL GEMs Paenibacillus wynnii DSM 18334, a genome-scale metabolic model of Paenibacillus wynnii DSM 18334: 13 reactions and 14 genes.
The model file names no subsystems; reactions are grouped by the subsystem or pathway that their identifiers have in BiGG, VMH, KEGG or MetaCyc, so a group may be only a fragment of its pathway.

1. Alanyl aminopeptidase (cys-gly), EC 3.4.13.18
   Cys-Gly + H2O → L-Cysteine + Glycine  (cytosol)
   Genes: WP_036649332.1 or WP_036657463.1 or WP_036658144.1

2. Cysteine synthase  Thiosulfate, EC 2.5.1.47, 2.5.1.49, 4.2.99.8
   O-Acetyl-L-serine + Reduced thioredoxin + Thiosulfate ⇌ Acetate + L-Cysteine + H+ + Sulfite + Oxidized thioredoxin  (cytosol)
   Genes: WP_036651538.1

3. Cysteine Desulfhydrase, EC 4.4.1.8
   L-Cysteine + H2O → Hydrogen sulfide + Ammonium + Pyruvate  (cytosol)
   Genes: WP_036648632.1

4. Cysteine synthase, EC 2.5.1.65
   O-Acetyl-L-serine + Hydrogen sulfide → Acetate + L-Cysteine + H+  (cytosol)
   Genes: WP_036651538.1 or WP_036654566.1

5. Cysteine desulfurase
   L-Cysteine → L-Alanine + Sulfur  (cytosol)
   Genes: WP_036658144.1

6. Cysteine transaminase, EC 2.6.1.3
   2-Oxoglutarate + L-Cysteine ⇌ L-Glutamate + Mercaptopyruvate  (cytosol)
   Genes: WP_052088522.1

7. Cysteine synthase, EC 2.5.1.47, 2.5.1.65
   O-Acetyl-L-serine + Hydrogen sulfide → Acetate + L-Cysteine  (cytosol)
   Genes: WP_036651538.1

8. Sulfate adenyltransferase, EC 2.7.7.4
   ATP + GTP + H2O + Sulfate → Adenosine 5'-phosphosulfate + GDP + Phosphate + Diphosphate  (cytosol)
   Genes: WP_036652914.1

9. Adenylyl-sulfate kinase, EC 2.7.1.25
   Adenosine 5'-phosphosulfate + ATP → ADP + H+ + 3'-Phosphoadenylyl sulfate  (cytosol)
   Genes: WP_036658377.1

10. Phosphoadenylyl-sulfate reductase (thioredoxin), EC 1.8.4.8
   3'-Phosphoadenylyl sulfate + Reduced thioredoxin → 2 H+ + Adenosine 3',5'-bisphosphate + Sulfite + Oxidized thioredoxin  (cytosol)
   Genes: WP_036647416.1 or WP_036648033.1

11. 3',5'-bisphosphate nucleotidase, EC 3.1.3.7
   H2O + Adenosine 3',5'-bisphosphate → AMP + Phosphate  (cytosol)

12. Serine O-acetyltransferase, EC 2.3.1.30
   Acetyl-CoA + L-Serine ⇌ O-Acetyl-L-serine + Coenzyme A  (cytosol)
   Genes: WP_036650199.1 or WP_036652859.1

13. O-acetyl-L-serine sulfhydrylase, EC 2.5.1.47
   O-Acetyl-L-serine + Thiosulfate → Acetate + S-Sulfo-L-cysteine  (cytosol)
   Genes: WP_036648632.1 or WP_036651538.1 or WP_036656490.1

Subsystem: Cysteine Metabolism